Pathway: Amino sugar and nucleotide sugar metabolism - Phoenix dactylifera (date palm)
KEGG pathway pda00520
Organism: Phoenix dactylifera (date palm) (Eukaryotes > Plants > Monocots > Palm family)
Derived from the reference map by orthology, which does not show that the pathway is active here.
Class: Metabolism > Glycan biosynthesis and metabolism

UDP-GlcNAc biosynthesis, eukaryotes, Fru-6P => UDP-GlcNAc (module M00892, complete in this genome)
Step 1: D-Fructose 6-phosphate => D-Glucosamine 6-phosphate. L-Glutamine + D-Fructose 6-phosphate <=> L-Glutamate + D-Glucosamine 6-phosphate (R00768, EC 2.6.1.16). Catalysed by glutamine---fructose-6-phosphate transaminase (isomerizing): 103705007, 103709035.
Step 2: D-Glucosamine 6-phosphate => N-Acetyl-D-glucosamine 6-phosphate. Acetyl-CoA + D-Glucosamine 6-phosphate <=> CoA + N-Acetyl-D-glucosamine 6-phosphate (R02058, EC 2.3.1.4). Catalysed by glucosamine-phosphate N-acetyltransferase: 103711383, 103724074, 120105222.
Step 3: N-Acetyl-D-glucosamine 6-phosphate <=> N-Acetyl-alpha-D-glucosamine 1-phosphate (R08193, EC 5.4.2.3). Catalysed by phosphoacetylglucosamine mutase: DRT101 (103706490).
Step 4: N-Acetyl-alpha-D-glucosamine 1-phosphate => UDP-N-acetyl-alpha-D-glucosamine. UTP + N-Acetyl-alpha-D-glucosamine 1-phosphate <=> Diphosphate + UDP-N-acetyl-alpha-D-glucosamine (R00416, EC 2.7.7.23). Catalysed by UDP-N-acetylglucosamine/UDP-N-acetylgalactosamine diphosphorylase: 103714970, 103721250.

UDP-Glc biosynthesis, Glc => UDP-Glc (module M00549, complete in this genome)
Step 1: alpha-D-Glucose => alpha-D-Glucose 6-phosphate. ATP + alpha-D-Glucose <=> ADP + alpha-D-Glucose 6-phosphate (R01786, EC 2.7.1.1). Catalysed by hexokinase: 103706762, 103711471, 103705431, 103714679, HXK3 (103719916), 103695457, 103698392.
Step 2: alpha-D-Glucose 6-phosphate <=> D-Glucose 1-phosphate. D-Glucose 1-phosphate <=> alpha-D-Glucose 6-phosphate (R00959, EC 5.4.2.2). Catalysed by phosphoglucomutase: 103695864, 103701107, PGM (103702794).
Step 3: D-Glucose 1-phosphate <=> UDP-glucose. UTP + D-Glucose 1-phosphate <=> Diphosphate + UDP-glucose (R00289, EC 2.7.7.64, 2.7.7.9). Catalysed by UTP--glucose-1-phosphate uridylyltransferase: UGP2 (103717980); UDP-sugar pyrophosphorylase: USP (103713110).

UDP-Xyl/L-Ara biosynthesis, UDP-Glc => UDP-Xyl => UDP-L-Ala (module M00997, complete in this genome)
Step 1: UDP-glucose => UDP-glucuronate. UDP-glucose + H2O + 2 NAD+ <=> UDP-glucuronate + 2 NADH + 2 H+ (R00286, EC 1.1.1.22). Catalysed by UDPglucose 6-dehydrogenase: 103704461, 103709251, 103718180, 103695952.
Step 2: UDP-glucuronate => UDP-D-xylose. UDP-glucuronate <=> UDP-D-xylose + CO2 (R01384, EC 4.1.1.35). Catalysed by UDP-glucuronate decarboxylase: 103706625, 103716974, 103707234, 103702811, 103703440, 103723020, 103723204, 103696667, 103703616, 120106973, 120110207; UDP-apiose/xylose synthase: 103698058, 103698152, 103697928.
Step 3: UDP-D-xylose <=> UDP-L-arabinose. UDP-L-arabinose <=> UDP-D-xylose (R01473, EC 5.1.3.5). Catalysed by UDP-arabinose 4-epimerase: 103709821, MUR4 (103695505), 103720550, 120112767.

GDP-Man biosynthesis, Man => GDP-Man (module M01015, complete in this genome)
Step 1: D-Mannose => D-Mannose 6-phosphate. ATP + D-Mannose <=> ADP + D-Mannose 6-phosphate (R01326, EC 2.7.1.1). Catalysed by hexokinase: 103706762, 103711471, 103705431, 103714679, HXK3, 103695457, 103698392.
Step 2: D-Mannose 6-phosphate <=> D-Mannose 1-phosphate (R01818, EC 5.4.2.8). Catalysed by phosphomannomutase: PMM (103719400).
Step 3: D-Mannose 1-phosphate <=> GDP-mannose. GTP + D-Mannose 1-phosphate <=> Diphosphate + GDP-mannose (R00885, EC 2.7.7.13). Catalysed by mannose-1-phosphate guanylyltransferase: CYT1 (103697513), 103704127, 103705255, 103714035, 103716763, 103715691, 103723686, 120112737.

UDP-L-Ara biosynthesis, L-Ala => UDP-L-Ala (module M00998, complete in this genome)
Step 1: L-Arabinose => beta-L-Arabinose 1-phosphate. ATP + L-Arabinose <=> ADP + beta-L-Arabinose 1-phosphate (R01754, EC 2.7.1.46). Catalysed by L-arabinokinase: 103713125, 103715542.
Step 2: beta-L-Arabinose 1-phosphate <=> UDP-L-arabinose. UTP + beta-L-Arabinose 1-phosphate <=> Diphosphate + UDP-L-arabinose (R03077, EC 2.7.7.64). Catalysed by UDP-sugar pyrophosphorylase: USP.

UDP-GlcA biosynthesis, myo-inositol => GlcA => UDP-GlcA (module M00994, complete in this genome)
Step 1: myo-Inositol => D-Glucuronate. myo-Inositol + Oxygen <=> D-Glucuronate + H2O (R01184, EC 1.13.99.1). Catalysed by inositol oxygenase: 103713452, 103718566, 120107551, 120112536.
Step 2: D-Glucuronate => D-Glucuronate 1-phosphate. ATP + D-Glucuronate <=> ADP + D-Glucuronate 1-phosphate (R01476, EC 2.7.1.43). Catalysed by glucuronokinase: 103696387, 103702825.
Step 3: D-Glucuronate 1-phosphate <=> UDP-glucuronate. UTP + D-Glucuronate 1-phosphate <=> Diphosphate + UDP-glucuronate (R01381, EC 2.7.7.64). Catalysed by UDP-sugar pyrophosphorylase: USP.

GDP-L-Fuc biosynthesis, L-Fuc => GDP-L-Fuc (module M01001, complete in this genome)
Step 1: L-Fucose => L-Fucose 1-phosphate. ATP + L-Fucose <=> ADP + L-Fucose 1-phosphate (R03161, EC 2.7.1.52). Catalysed by fucokinase / fucose-1-phosphate guanylyltransferase: FKGP (103719462).
Step 2: L-Fucose 1-phosphate <=> GDP-L-fucose. GTP + L-Fucose 1-phosphate <=> Diphosphate + GDP-L-fucose (R01951, EC 2.7.7.30). Catalysed by fucokinase / fucose-1-phosphate guanylyltransferase: FKGP.

Further reactions
N-Acetyl-alpha-D-galactosamine 1-phosphate <=> UDP-N-acetyl-D-galactosamine. UTP + N-Acetyl-alpha-D-galactosamine 1-phosphate <=> Diphosphate + UDP-N-acetyl-D-galactosamine (R10183, EC 2.7.7.83). Catalysed by UDP-N-acetylglucosamine/UDP-N-acetylgalactosamine diphosphorylase: 103714970, 103721250.
D-Fructose 6-phosphate <=> D-Mannose 6-phosphate. D-Mannose 6-phosphate <=> D-Fructose 6-phosphate (R00772, EC 5.3.1.8). Catalysed by mannose-6-phosphate isomerase: 103712885, 103719562.
alpha-D-Galactose 1-phosphate <=> UDP-alpha-D-galactose. UDP-glucose + alpha-D-Galactose 1-phosphate <=> D-Glucose 1-phosphate + UDP-alpha-D-galactose (R00955, EC 2.7.7.12). Catalysed by UDPglucose--hexose-1-phosphate uridylyltransferase: 103723042.
UDP-glucuronate <=> UDP-D-galacturonate (R01385, EC 5.1.3.6). Catalysed by UDP-glucuronate 4-epimerase: 103701187, GAE1 (103710462), 103710561, 103709399, 103710614, 103700226, 120109412, 120110904.
UDP-glucose <=> UDP-alpha-D-galactose (R00291, EC 5.1.3.2). Catalysed by UDP-glucose 4-epimerase: 103709523, 103714167, 103714197, 103716713.
Chitin => N-Acetyl-D-glucosamine. Chitin + H2O <=> N-Acetyl-D-glucosamine + Chitin (R01206, EC 3.2.1.14). Catalysed by chitinase: 103714703, 103708573, 103708364, 103708686, 103713499, 103715375, 103715370, 103715372, 103722003, 103724274, 103696799, 103697692, 103699142, 103714745, 103699734, 103724254, 120103931, 120107852, 120107855; basic endochitinase B: 103723070, 103723078, 120104412, 120108798.
D-Glucosamine => D-Glucosamine 6-phosphate. ATP + D-Glucosamine <=> ADP + D-Glucosamine 6-phosphate (R01961, EC 2.7.1.1). Catalysed by hexokinase: 103706762, 103711471, 103705431, 103714679, HXK3, 103695457, 103698392.
Chitin => Chitobiose. Chitin + H2O <=> Chitobiose + Chitin (R02334, EC 3.2.1.14). Catalysed by chitinase: 103714703, 103708573, 103708364, 103708686, 103713499, 103715375, 103715370, 103715372, 103722003, 103724274, 103696799, 103697692, 103699142, 103714745, 103699734, 103724254, 120103931, 120107852, 120107855; basic endochitinase B: 103723070, 103723078, 120104412, 120108798.
Chitobiose => N-Acetyl-D-glucosamine. Chitobiose + H2O <=> 2 N-Acetyl-D-glucosamine (R00022, EC 3.2.1.52). Catalysed by hexosaminidase: HEXO1 (103706620), HEXO3 (103706065), HEXO2 (103723816).
alpha-D-Glucose 6-phosphate <=> beta-D-Fructose 6-phosphate (R02740, EC 5.3.1.9). Catalysed by glucose-6-phosphate isomerase: 103702710, PGI1 (103722295).
alpha-D-Glucose 6-phosphate <=> D-Fructose 6-phosphate (R13199, EC 5.3.1.9). Catalysed by glucose-6-phosphate isomerase: 103702710, PGI1.
D-Glucose 1-phosphate <=> ADP-glucose. ATP + D-Glucose 1-phosphate <=> Diphosphate + ADP-glucose (R00948, EC 2.7.7.27). Catalysed by glucose-1-phosphate adenylyltransferase: 103702362, APS2 (103706122), ADG1 (103710666), 103714474, 103714983, 103696273.
UDP-glucose => UDP-6-sulfoquinovose. UDP-glucose + Sulfite <=> UDP-6-sulfoquinovose + H2O (R05775, EC 3.13.1.1). Catalysed by UDP-sulfoquinovose synthase: SQD1 (103718107).
UDP-glucuronate => UDP-apiose. UDP-glucuronate <=> UDP-apiose + CO2 (R01386). Catalysed by UDP-apiose/xylose synthase: 103698058, 103698152, 103697928.
UDP-D-xylose => 1,4-beta-D-Xylan. UDP-D-xylose + 1,4-beta-D-Xylan <=> UDP + 1,4-beta-D-Xylan (R03928, EC 2.4.2.24). Catalysed by 1,4-beta-D-xylan synthase: CSLD5 (103712614).
1,4-beta-D-Xylan => D-Xylose. D-Xylose + 1,4-beta-D-Xylan <=> 1,4-beta-D-Xylan + H2O (R01433, EC 3.2.1.37). Catalysed by xylan 1,4-beta-xylosidase: 103703469, 103721603, 103721604, 103721605, 120109567.
UDP-L-arabinose <=> UDP-L-arabinofuranose (R09009, EC 5.4.99.30). Catalysed by reversibly glycosylated polypeptide / UDP-arabinopyranose mutase: 103704494, 103704288, 103715197, 103722878, 103696104.
Arabinan => L-Arabinose. Arabinan + H2O <=> Arabinan + L-Arabinose (R01762, EC 3.2.1.55). Catalysed by alpha-L-arabinofuranosidase: 103705006, 103709039.
GDP-mannose <=> GDP-L-galactose (R00889, EC 5.1.3.18). Catalysed by GDP-D-mannose 3', 5'-epimerase: 103718012, 103716162, 103695731.
GDP-mannose <=> GDP-L-gulose (R07672, EC 5.1.3.18). Catalysed by GDP-D-mannose 3', 5'-epimerase: 103718012, 103716162, 103695731.
alpha-D-Galactose 1-phosphate <=> UDP-alpha-D-galactose. UTP + alpha-D-Galactose 1-phosphate <=> Diphosphate + UDP-alpha-D-galactose (R00502, EC 2.7.7.64). Catalysed by UDP-sugar pyrophosphorylase: USP.
1-Phospho-alpha-D-galacturonate => D-Galacturonate. ATP + D-Galacturonate <=> ADP + 1-Phospho-alpha-D-galacturonate (R01980, EC 2.7.1.44). Catalysed by galacturonokinase: GALAK (103701457).
UDP-D-galacturonate => Pectin. n UDP-D-galacturonate <=> n UDP + Pectin (R05191, EC 2.4.1.43). Catalysed by alpha-1,4-galacturonosyltransferase: 103703274, 103701120, 103705901, 103702182, 103710668, 103702363, 103709895, 103704215, 103717045, 103717888, 103717302, 103716413, 103722310, 103720877, 103720921, 103720912, 103696960, 103696144, 103697994, 103702796, 120107342, 120111096.
GDP-L-fucose <=> GDP-4-dehydro-6-deoxy-D-mannose. GDP-L-fucose + NADP+ <=> GDP-4-dehydro-6-deoxy-D-mannose + NADPH + H+ (R05692, EC 1.1.1.271). Catalysed by GDP-L-fucose synthase: 103707252, 103709802.
D-Fructose => D-Fructose 6-phosphate. ATP + D-Fructose <=> ADP + D-Fructose 6-phosphate (R00760, EC 2.7.1.1, 2.7.1.4). Catalysed by hexokinase: 103706762, 103711471, 103705431, 103714679, HXK3, 103695457, 103698392; fructokinase: 103714607, 103706024, 103706096, 103708606, 103707762, 103719929, 103697084.
alpha-D-Xylose 1-phosphate <=> UDP-D-xylose. UTP + alpha-D-Xylose 1-phosphate <=> Diphosphate + UDP-D-xylose (R01471, EC 2.7.7.64). Catalysed by UDP-sugar pyrophosphorylase: USP.
N-Acetyl-D-galactosamine => N-Acetyl-alpha-D-galactosamine 1-phosphate. N-Acetyl-D-galactosamine + ATP <=> N-Acetyl-alpha-D-galactosamine 1-phosphate + ADP (R08967, EC 2.7.1.157). Catalysed by N-acetylgalactosamine kinase: 103721022, 103712675.

Other genes on the map
103696221: NADH--cytochrome b5 reductase 1-like [K00326; EC 1.6.2.2]
103708772: LOW QUALITY PROTEIN: NADH-cytochrome b5 reductase-like protein [K00326; EC 1.6.2.2]
103720246: NADH--cytochrome b5 reductase 1-like [K00326; EC 1.6.2.2]
103719743: NADH--cytochrome b5 reductase 1-like [K00326; EC 1.6.2.2]
103708944: trifunctional UDP-glucose 4,6-dehydratase/UDP-4-keto-6-deoxy-D-glucose 3,5-epimerase/UDP-4-keto-L-rhamnose-reductase RHM1 [K12450; EC 4.2.1.76]
103708634: trifunctional UDP-glucose 4,6-dehydratase/UDP-4-keto-6-deoxy-D-glucose 3,5-epimerase/UDP-4-keto-L-rhamnose-reductase RHM1 [K12450; EC 4.2.1.76]
120107327: trifunctional UDP-glucose 4,6-dehydratase/UDP-4-keto-6-deoxy-D-glucose 3,5-epimerase/UDP-4-keto-L-rhamnose-reductase RHM1-like [K12450; EC 4.2.1.76]
103696614: bifunctional dTDP-4-dehydrorhamnose 3,5-epimerase/dTDP-4-dehydrorhamnose reductase-like [K12451; EC 5.1.3.-, 1.1.1.-]
103696615: bifunctional dTDP-4-dehydrorhamnose 3,5-epimerase/dTDP-4-dehydrorhamnose reductase-like [K12451; EC 5.1.3.-, 1.1.1.-]
103716331: GDP-mannose 4,6 dehydratase 1-like [K01711; EC 4.2.1.47]
103700075: GDP-mannose 4,6 dehydratase 1-like [K01711; EC 4.2.1.47]
120105734: GDP-mannose 4,6 dehydratase 1-like [K01711; EC 4.2.1.47]

Modules complete in this genome
UDP-Glc biosynthesis, Glc => UDP-Glc (M00549)
UDP-GlcNAc biosynthesis, eukaryotes, Fru-6P => UDP-GlcNAc (M00892)
UDP-L-Ara biosynthesis, L-Ala => UDP-L-Ala (M00998)
UDP-Xyl/L-Ara biosynthesis, UDP-Glc => UDP-Xyl => UDP-L-Ala (M00997)
UDP-GlcA/GalA biosynthesis, UDP-Glc => UDP-GlcA => UDP-GalA (M00999)
UDP-GlcA biosynthesis, myo-inositol => GlcA => UDP-GlcA (M00994)
UDP-GlcNAc biosynthesis, GlcNAc => UDP-GlcNAc (M01003)
GDP-Man biosynthesis, Man => GDP-Man (M01015)
GDP-L-Fuc biosynthesis, L-Fuc => GDP-L-Fuc (M01001)
GDP-Man biosynthesis, Fru-6P => GDP-Man (M01000)
